# Nucleocytoplasmic transport - Venturia canescens
KEGG pathway vcan03013
Organism: Venturia canescens (Eukaryotes > Animals > Insects > Hymenoptera)
The steps and any description are KEGG's general ones. This genome's genes are matched to them by orthology.
Class: Genetic Information Processing > Translation

The exchange of molecules between the nucleus and cytoplasm is mediated through nuclear pore complexes (NPCs) embedded in the nuclear envelope. The NPC is composed of highly conserved, distinct structural modules: the inner pore ring, the cytoplasmic and nuclear rings as well as the cytoplasmic filaments and the nuclear basket. Nuclear transport receptors (e.g. importins and exportins) mediate translocation of cargos through the NPC. Cargo proteins harbouring a nuclear export signal (NES) bind to exportins and Ran-GTP to form an export complex in the nucleoplasm. Nuclear export of bulk mRNA is provided by the non-karyopherin transport proteins TAP-p15 in a Ran-GTP-independent manner. Several EJC factors are known to function in mRNA export.

Genes
122406899: aladin [K14320]
Gle1 (122414724): nucleoporin Gle1 [K18723]
Dbp80 (122415834): DEAD-box helicase Dbp80 [K18655; EC 5.6.2.7]
Rae1 (122412793): protein Rae1 [K14298]
Nup98-96 (122408674): nuclear pore complex protein Nup98-Nup96 isoform X1 [K14297]
mbo (122411676): nuclear pore complex protein Nup88 isoform X1 [K14318]
RanGAP (122416814): ran GTPase-activating protein 1 [K14319]
lwr (122407525): SUMO-conjugating enzyme UBC9-B [K10577]
122409068: small ubiquitin-related modifier-like isoform X1 [K12160]
Sumo (122417125): small ubiquitin-related modifier 3 [K12160]
Nup160 (122418206): nuclear pore complex protein Nup160 homolog isoform X1 [K14303]
Nup75 (122414922): nuclear pore complex protein Nup85 [K14304]
Sec13 (122409723): protein SEC13 homolog [K14004]
Nup107 (122406878): nuclear pore complex protein Nup107 [K14301]
Nup133 (122417851): nuclear pore complex protein Nup133 [K14300]
Nup44A (122412119): nucleoporin SEH1-A [K14299]
122407017: nucleoporin Nup43 isoform X1 [K14305]
Nup37 (122406563): nucleoporin Nup37 [K14302]
Nup62 (122412413): nuclear pore glycoprotein p62 isoform X1 [K14306]
Nup58 (122408340): nuclear pore complex protein Nup58-like isoform X1 [K14307]
Nup54 (122411517): nuclear pore complex protein Nup54 [K14308]
Nup205 (122417728): nuclear pore complex protein Nup205 [K14310]
Nup188 (122413732): nucleoporin Nup188 [K14311]
Nup154 (122413952): nuclear pore complex protein Nup155 [K14312]
122417934: nuclear pore complex protein Nup93-like [K14309]
Nup35 (122418920): nucleoporin Nup35 [K14313]
Ndc1 (122407617): nucleoporin NDC1 [K14315]
Gp210 (122415164): nuclear pore membrane glycoprotein 210 [K14314]
Kr-h2 (122405601): Krueppel homolog 2 [K20724]
Mgtor (122415842): nucleoprotein TPR [K09291]
Nup50 (122417633): nuclear pore complex protein Nup50 [K14295]
Nup153 (122417168): nuclear pore complex protein Nup153 [K14296]
Pen (122416866): importin subunit alpha [K15043]
Kap-alpha3 (122410606): importin subunit alpha-3 [K23583]
Kap-alpha1 (122408634): importin subunit alpha-7 [K15042]
Fs(2)Ket (122418545): importin subunit beta-1 isoform X1 [K14293]
Tnpo (122409383): transportin-1 [K18752]
Tnpo-SR (122410584): transportin-3 isoform X1 [K15436]
122416828: importin-4-like [K20221]
Karybeta3 (122410692): importin-5 [K20222]
msk (122417671): importin-7 [K20223]
Ipo9 (122414596): importin-9 isoform X1 [K20224]
Impbeta11 (122412552): importin-11 isoform X1 [K25201]
cdm (122413999): importin-13 [K25202]
Snup (122414056): snurportin-1 isoform X1 [K13151]
emb (122412530): exportin-1 [K14290]
Cse1 (122411675): exportin-2 [K18423]
122414774: exportin-4-like [K25203]
Ranbp21 (122406557): exportin-5 isoform X1 [K14289]
ebo (122410046): exportin-6-like [K25204]
Ranbp16 (122408114): exportin-7 isoform X1 [K18460]
Ran (122407705): GTP-binding nuclear protein Ran [K07936]
EF1a-F2 (122411282): elongation factor 1-alpha [K03231]
Ef-1a-f1 (122413178): elongation factor 1-alpha [K03231]
Phax (122417381): phosphorylated adapter RNA export protein [K14291]
Cbp80 (122417192): nuclear cap-binding protein subunit 1 [K12882]
Cbp20 (122411683): nuclear cap-binding protein subunit 2 [K12883]
Nmd3 (122408670): 60S ribosomal export protein NMD3 [K07562]
tsu (122413954): RNA-binding protein 8A [K12876]
mago (122414439): protein mago nashi [K12877]
btz (122406036): protein CASC3 isoform X1 [K14323]
122408884: eukaryotic initiation factor 4A-III [K13025; EC 5.6.2.7]
Bin1 (122415583): histone deacetylase complex subunit SAP18 [K14324]
RnpS1 (122407517): RNA-binding protein with serine-rich domain 1-A [K14325]
Pnn (122411076): pinin [K13114]
Ref1 (122410216): THO complex subunit 4 [K12881]
Upf1 (122416206): regulator of nonsense transcripts 1 homolog [K14326; EC 5.6.2.5, 5.6.2.3]
Upf2 (122415404): regulator of nonsense transcripts 2 [K14327]
sbr (122415417): nuclear RNA export factor 1-like [K14284]
122419258: nuclear RNA export factor 1-like [K14284]
122419537: nuclear RNA export factor 1-like isoform X1 [K14284]
Nxt1 (122416955): NTF2-related export protein [K14285]
Hel25E (122411511): ATP-dependent RNA helicase WM6 [K12812; EC 5.6.2.7]
Pym (122408431): partner of Y14 and mago [K14294]
Hpr1 (122415090): THO complex subunit 1 [K12878]
tho2 (122405820): THO complex subunit 2 isoform X1 [K12879]
thoc5 (122409564): THO complex subunit 5 homolog [K13174]
thoc6 (122414983): THO complex subunit 6 [K13175]
thoc7 (122415294): THO complex subunit 7 homolog [K13176]
tex (122407119): THO complex subunit 3 [K12880]
